MapMan bin: Protein biosynthesis > organelle machinery > plastidial ribosome biogenesis > large ribosomal subunit proteome > component uL22c
Species: Cucumis sativus
Database: MapMan bin assignment (MapMan store resource 536)
Identifier: 17.6.2.2.20
Parent bin: Protein biosynthesis > organelle machinery > plastidial ribosome biogenesis > large ribosomal subunit proteome

Genes assigned to this bin (1):
- yp_247639.1
